PHAs Metabolism in Robiginitomaculum antarcticum DSM 21748
Subsystem of EMBL GEMs Robiginitomaculum antarcticum DSM 21748, a genome-scale metabolic model of Robiginitomaculum antarcticum DSM 21748. It holds 14 reactions and 2 genes.
The model file names no subsystems; reactions are grouped by the subsystem or pathway that their identifiers have in BiGG, VMH, KEGG or MetaCyc, so a group may be only a fragment of its pathway.

1. DPHAPC100
   CoA + C10:0-Medium-chain length Polyhydroxyalkanoate. → (R)-Hydroxydecanoyl-CoA + Medium-chain length Polyhydroxyalkanoate growing.  (cytosol)
   Genes: WP_017930988.1

2. PHAPC100
   (R)-Hydroxydecanoyl-CoA + Medium-chain length Polyhydroxyalkanoate growing. → CoA + C10:0-Medium-chain length Polyhydroxyalkanoate.  (cytosol)
   Genes: WP_017930989.1

3. PHAPC120
   (R)-3-Hydroxydodecanoyl-CoA + Medium-chain length Polyhydroxyalkanoate growing. → CoA + C12:0-Medium-chain length Polyhydroxyalkanoate.  (cytosol)
   Genes: WP_017930989.1

4. DPHAPC120
   CoA + C12:0-Medium-chain length Polyhydroxyalkanoate. → (R)-3-Hydroxydodecanoyl-CoA + Medium-chain length Polyhydroxyalkanoate growing.  (cytosol)
   Genes: WP_017930988.1

5. PHAPC121
   (R)-Hydroxydodecanoyl-5-en-CoA + Medium-chain length Polyhydroxyalkanoate growing. → CoA + C12:1-Medium-chain length Polyhydroxyalkanoate.  (cytosol)
   Genes: WP_017930989.1

6. DPHAPC121
   CoA + C12:1-Medium-chain length Polyhydroxyalkanoate. → (R)-Hydroxydodecanoyl-5-en-CoA + Medium-chain length Polyhydroxyalkanoate growing.  (cytosol)
   Genes: WP_017930988.1

7. PHAPC140
   (R)-3-hydroxytetradecanoyl-coa + Medium-chain length Polyhydroxyalkanoate growing. → CoA + C14:0-Medium-chain length Polyhydroxyalkanoate.  (cytosol)
   Genes: WP_017930989.1

8. DPHAPC140
   CoA + C14:0-Medium-chain length Polyhydroxyalkanoate. → (R)-3-hydroxytetradecanoyl-coa + Medium-chain length Polyhydroxyalkanoate growing.  (cytosol)
   Genes: WP_017930988.1

9. PHAPC141
   (R)-3-hydroxy-cis-myristol-7-eoyl-CoA + Medium-chain length Polyhydroxyalkanoate growing. → CoA + C14:1-Medium-chain length Polyhydroxyalkanoate.  (cytosol)
   Genes: WP_017930989.1

10. DPHAPC141
   CoA + C14:1-Medium-chain length Polyhydroxyalkanoate. → (R)-3-hydroxy-cis-myristol-7-eoyl-CoA + Medium-chain length Polyhydroxyalkanoate growing.  (cytosol)
   Genes: WP_017930988.1

11. PHAPC60
   (R)-Hydroxyhexanoyl-CoA + Medium-chain length Polyhydroxyalkanoate growing. → CoA + C6:0-Medium-chain length Polyhydroxyalkanoate  (cytosol)
   Genes: WP_017930989.1

12. DPHAPC60
   CoA + C6:0-Medium-chain length Polyhydroxyalkanoate → (R)-Hydroxyhexanoyl-CoA + Medium-chain length Polyhydroxyalkanoate growing.  (cytosol)
   Genes: WP_017930988.1

13. PHAPC80
   (R)-Hydroxyoctanoyl-CoA + Medium-chain length Polyhydroxyalkanoate growing. → CoA + C8:0-Medium-chain length Polyhydroxyalkanoate.  (cytosol)
   Genes: WP_017930989.1

14. DPHAPC80
   CoA + C8:0-Medium-chain length Polyhydroxyalkanoate. → (R)-Hydroxyoctanoyl-CoA + Medium-chain length Polyhydroxyalkanoate growing.  (cytosol)
   Genes: WP_017930988.1

Genes: WP_017930988.1, WP_017930989.1